WASH3P
Organism: Homo sapiens
Evidence: text mining, prediction, high-throughput screens or automatic expansion of pathway diagrams; not curated as such by hand
Identifier: C4AMC7
Protein name: Putative WAS protein family homolog 3

Text-mined or predicted regulation:
Transcription factors without a cited paper, each regulates transcription of WASH3P: EGR1, ETS1, TFAP2C [PAZAR, DoRothEA confidence D]